Glutathione metabolism - Marinomonas sp. MWYL1
KEGG pathway mmw00480
Organism: Marinomonas sp. MWYL1 (Prokaryotes > Bacteria > other Gammaproteobacteria > Marinomonas)
Projected from a reference pathway through KEGG orthologs, so not all of it need apply to this organism.
Class: Metabolism > Metabolism of other amino acids

## Glutathione biosynthesis, glutamate => glutathione (module M00118, complete in this genome)
1) L-Glutamate => gamma-L-Glutamyl-L-cysteine. ATP + L-Glutamate + L-Cysteine <=> ADP + Orthophosphate + gamma-L-Glutamyl-L-cysteine (R00894, EC 6.3.2.2). Catalysed by glutamate---cysteine ligase: Mmwyl1_0750.
2) gamma-L-Glutamyl-L-cysteine => Glutathione. ATP + gamma-L-Glutamyl-L-cysteine + Glycine <=> ADP + Orthophosphate + Glutathione (R00497, EC 6.3.2.3). Catalysed by glutathione synthase: Mmwyl1_4323.

## Further reactions
5-Oxoproline => L-Glutamate. ATP + 5-Oxoproline + 2 H2O <=> ADP + Orthophosphate + L-Glutamate (R00251, EC 3.5.2.9). Catalysed by 5-oxoprolinase (ATP-hydrolysing) subunit A: Mmwyl1_0361.
NADPH + Glutathione disulfide => NADP+ + Glutathione. 2 Glutathione + NADP+ <=> Glutathione disulfide + NADPH + H+ (R00115, EC 1.8.1.7). Catalysed by glutathione reductase (NADPH): Mmwyl1_2363.
Glutathione => Glutathione disulfide. Hydrogen peroxide + 2 Glutathione <=> Glutathione disulfide + 2 H2O (R00274, EC 1.11.1.9). Catalysed by glutathione peroxidase: Mmwyl1_2461.
Glutathione => Cys-Gly + L-Glutamate. Glutathione + H2O <=> Cys-Gly + L-Glutamate (R00494, EC 3.4.19.13). Catalysed by gamma-glutamyltranspeptidase / glutathione hydrolase: Mmwyl1_0916.
Cys-Gly => Glycine + L-Cysteine. Cys-Gly + H2O <=> L-Cysteine + Glycine (R00899, EC 3.4.11.1, 3.4.11.2, 3.4.13.-). Catalysed by leucyl aminopeptidase: Mmwyl1_4007; aminopeptidase N: Mmwyl1_2167; dipeptidase D: Mmwyl1_2361.
Glutathione + L-Amino acid => (5-L-Glutamyl)-L-amino acid + Cys-Gly. Glutathione + L-Amino acid <=> Cys-Gly + (5-L-Glutamyl)-L-amino acid (R01262, EC 2.3.2.2). Catalysed by gamma-glutamyltranspeptidase / glutathione hydrolase: Mmwyl1_0916.
Spermidine + Glutathione => Glutathionylspermidine. ATP + Glutathione + Spermidine <=> ADP + Orthophosphate + Glutathionylspermidine (R01917, EC 6.3.1.8). Catalysed by glutathionylspermidine amidase/synthetase: Mmwyl1_0216.
Glutathionylspermidine => Spermidine + Glutathione. Glutathionylspermidine + H2O <=> Glutathione + Spermidine (R01918, EC 3.5.1.78). Catalysed by glutathionylspermidine amidase/synthetase: Mmwyl1_0216.
RX + Glutathione => R-S-Glutathione. RX + Glutathione <=> Halide + R-S-Glutathione (R03522, EC 2.5.1.18). Catalysed by glutathione S-transferase: Mmwyl1_0065, Mmwyl1_0374, Mmwyl1_0412, Mmwyl1_3813.
R-S-Glutathione => R-S-Cysteinylglycine + L-Glutamate. R-S-Glutathione + H2O <=> R-S-Cysteinylglycine + L-Glutamate (R03916, EC 2.3.2.2). Catalysed by gamma-glutamyltranspeptidase / glutathione hydrolase: Mmwyl1_0916.
R-S-Cysteinylglycine => S-Substituted L-cysteine + Glycine. R-S-Cysteinylglycine + H2O <=> S-Substituted L-cysteine + Glycine (R04951, EC 3.4.11.1, 3.4.11.2, 3.4.13.-). Catalysed by leucyl aminopeptidase: Mmwyl1_4007; aminopeptidase N: Mmwyl1_2167; dipeptidase D: Mmwyl1_2361.
Glutathione => Glutathione disulfide. 2 Glutathione + ROOH <=> Glutathione disulfide + H2O + ROH (R12578, EC 1.11.1.27). Catalysed by glutaredoxin/glutathione-dependent peroxiredoxin: Mmwyl1_3947.
NADP+ => NADPH. Isocitrate + NADP+ <=> 2-Oxoglutarate + CO2 + NADPH + H+ (R00267, EC 1.1.1.42). Catalysed by isocitrate dehydrogenase: Mmwyl1_3267.
NADP+ => NADPH. 6-Phospho-D-gluconate + NADP+ <=> D-Ribulose 5-phosphate + CO2 + NADPH + H+ (R01528, EC 1.1.1.44). Catalysed by 6-phosphogluconate dehydrogenase: Mmwyl1_3505.
NADP+ => NADPH. beta-D-Glucose 6-phosphate + NADP+ <=> D-Glucono-1,5-lactone 6-phosphate + NADPH + H+ (R02736, EC 1.1.1.363, 1.1.1.49). Catalysed by glucose-6-phosphate 1-dehydrogenase: Mmwyl1_1038.
L-Ornithine => Putrescine. L-Ornithine <=> Putrescine + CO2 (R00670, EC 4.1.1.17). Catalysed by ornithine decarboxylase: Mmwyl1_2175.

## Modules complete in this genome
Glutathione biosynthesis, glutamate => glutathione (M00118)
